MapMan bin: Cell wall organisation > Casparian strip formation > regulatory protein (ESB1)
Species: Cenchrus purpureus
Database: MapMan bin assignment (PLAZA 5.0)
Identifier: 21.10.2
Parent bin: Cell wall organisation > Casparian strip formation

Genes assigned to this bin (4):
GWHGAORA033647, GWHGAORA055557, GWHGAORA033601, GWHGAORA041271
